Tetrahydrofolate biosynthesis in Ulvibacter antarcticus

Class: Cofactor biosynthesis. Proteins placed by automatic annotation (unreviewed entries).

Sub-pathway: 2-amino-4-hydroxy-6-hydroxymethyl-7,8-dihydropteridine diphosphate from 7,8-dihydroneopterin triphosphate
Step 3 of 4: dihydroneopterin aldolase (EC 4.1.2.25). Genes: BXY75_0435 (A0A3L9Z3L0)
  7,8-dihydroneopterin = 6-hydroxymethyl-7,8-dihydropterin + glycolaldehyde [RHEA:10540]

Sub-pathway: 7,8-dihydrofolate from 2-amino-4-hydroxy-6-hydroxymethyl-7,8-dihydropteridine diphosphate and 4-aminobenzoate
Step 1 of 2: dihydropteroate synthase (EC 2.5.1.15). Genes: BXY75_2643 (A0A3L9YAS7)
  (7,8-dihydropterin-6-yl)methyl diphosphate + 4-aminobenzoate = 7,8-dihydropteroate + diphosphate [RHEA:19949]

Sub-pathway: 5,6,7,8-tetrahydrofolate from 7,8-dihydrofolate
Step 1 of 1: dihydrofolate reductase (EC 1.5.1.3). Genes: BXY75_2414 (A0A3L9YA95)
  (6S)-5,6,7,8-tetrahydrofolate + NADP(+) = 7,8-dihydrofolate + NADPH + H(+) [RHEA:15009]
